A KEGG organism pathway
Organism: Mixta gaviniae (Prokaryotes > Bacteria > Enterobacteria > Mixta)
Derived from the reference map by orthology, which does not show that the pathway is active here.

Genes:
  C2E15_00485: flagellin FliC [K02406]
  C2E15_12775: flagellin FliC [K02406]
  C2E15_12780: flagellin FliC [K02406]
  C2E15_18730: flagellin [K02406]
  C2E15_00145: type 1 fimbrial protein [K07345]
  C2E15_00160: hypothetical protein [K07345]
  C2E15_01220: fimbrial protein [K07345]
  C2E15_01235: fimbrial protein [K07345]
  C2E15_02975: hypothetical protein [K07345]

The pathway described above: Shigellosis - Mixta gaviniae
KEGG pathway pgz05131
Class: Human Diseases > Infectious disease: bacterial
